# Cell cycle organisation > DNA replication > maturation > ribonuclease H2 complex > subunit C

Organism: Tripterygium wilfordii
Source: MapMan bin assignment (PLAZA 5.0)

Genes assigned to this bin (1):
- TWI63G0081

Identifier: 13.2.4.1.3
Parent bin: Cell cycle organisation > DNA replication > maturation > ribonuclease H2 complex
